One subsystem of EMBL GEMs Flammeovirga pacifica WPAGA1, a genome-scale metabolic model of Flammeovirga pacifica WPAGA1: 11 reactions and 15 genes.
The model file names no subsystems; reactions are grouped by the subsystem or pathway that their identifiers have in BiGG, VMH, KEGG or MetaCyc, so a group may be only a fragment of its pathway.

1. Acetate kinase, EC 2.7.2.15
   Acetate + ATP ⇌ Acetyl phosphate + ADP  (cytosol)
   Genes: WP_044223874.1 or WP_044223913.1

2. Phosphotransacetylase, EC 2.3.1.8
   Acetyl-CoA + Phosphate ⇌ Acetyl phosphate + CoA  (cytosol)
   Genes: WP_044221352.1 or WP_044223916.1

3. Acetyl-CoA synthetase, EC 6.2.1.1
   Acetate + ATP + CoA → Acetyl-CoA + AMP + Diphosphate  (cytosol)
   Genes: WP_044219272.1

4. Aldose reductase (acetol)
   Acetol + H+ + NADPH → (S)-Propane-1,2-diol + NADP+  (cytosol)

5. D-Lactaldehyde NAD+ oxidoreductase (glutathione-formylating)
   Reduced glutathione + D-Lactaldehyde + NAD+ ⇌ H+ + (R)-S-Lactoylglutathione + NADH  (cytosol)
   Genes: WP_044224871.1

6. D-lactate dehydrogenase, EC 1.1.1.28
   D-Lactate + NAD+ ⇌ H+ + NADH + Pyruvate  (cytosol)
   Genes: WP_044226531.1

7. Pyruvate formate lyase, EC 2.3.1.54
   CoA + Pyruvate → Acetyl-CoA + Formate  (cytosol)
   Genes: WP_044219077.1 or (WP_044219077.1 and WP_044219307.1)

8. Pyruvate flavodoxin oxidoreductase, EC 1.2.7.-, 1.2.7.1
   CoA + H+ + Pyruvate + Flavodoxin (oxidized) - obsolete → Acetyl-CoA + CO2 + Flavodoxin (reduced) - obsolete  (cytosol)
   Genes: WP_044217030.1 and WP_052432253.1

9. Oxaloacetate decarboxylase, EC 4.1.1.3
   H+ + Oxaloacetate → CO2 + Pyruvate  (cytosol)
   Genes: WP_044222172.1 and WP_044225361.1

10. Alcohol dehydrogenase  reverse rxn  acetaldehyde   ethanol, EC 1.1.1.71
   Acetaldehyde + H+ + NADH → Ethanol + NAD+  (cytosol)
   Genes: WP_044218945.1 or WP_044228677.1

11. Alcohol dehydrogenase (ethanol), EC 1.1.1.71
   Ethanol + NAD+ ⇌ Acetaldehyde + H+ + NADH  (cytosol)
   Genes: WP_044218945.1 or WP_044224871.1 or WP_044228677.1

Genes: WP_044223874.1, WP_044223913.1, WP_044219272.1, WP_044218945.1, WP_044228677.1, WP_044224871.1, WP_044226531.1, WP_044222172.1, WP_044225361.1, WP_044219077.1, WP_044219307.1, WP_044217030.1, WP_052432253.1, WP_044221352.1, WP_044223916.1

Subsystem: Pyruvate metabolism